EMBL GEMs Acetohalobium arabaticum DSM 5501, a genome-scale metabolic model of Acetohalobium arabaticum DSM 5501: subsystems with one or two reactions
The model file names no subsystems; reactions are grouped by the subsystem or pathway that their identifiers have in BiGG, VMH, KEGG or MetaCyc, so a group may be only a fragment of its pathway.

- (R)-3-Hydroxytetradecanoyl-[acyl-carrier protein] + CoA <=> Acyl carrier protein + (R)-3-hydroxytetradecanoyl-coa in the cytosol. 3 Hydroxyacyl ACPCoA Transacylase, no gene assigned.
- 3-Oxotetradecanoyl-CoA + H+ + NADPH <=> NADP+ + (R)-3-hydroxytetradecanoyl-coa in the cytosol. 3R  3 Hydroxyacyl CoANADP oxidoreductase (EC 1.1.1.36), no gene assigned.
Subsystem: PHAs Metabolism

- Succinyl-CoA + 3-Oxoadipate => 3-Oxoadipyl-CoA + Succinate in the cytosol. 3-oxoadipate CoA-transferase (EC 2.8.3.6), no gene assigned.
Subsystem: Aromatic Compounds Degradation, B Ketoadipate pathway

- CoA + 3-Oxoadipyl-CoA => Acetyl-CoA + Succinyl-CoA in the cytosol. 3-oxoadipyl-CoA thiolase (EC 2.3.1.174), encoded by WP_013278788.1.
Subsystem: Benzoate degradation

- 4-Aminobutanal + H2O + NADP+ => 4-Aminobutanoate + 2 H+ + NADPH in the cytosol. 4-Aminobutyraldehyde:NAD+ oxidoreductase (EC 1.2.1.3), no gene assigned.
Subsystem: Urea cycle and metabolism of amino groups

- Acetyl phosphate + H2O => Acetate + H+ + Phosphate in the cytosol. Acylphosphatase (2) (EC 3.6.1.7), encoded by WP_013278313.1 or WP_013278639.1.
Subsystem: Pyruvate Met

- DAMP + DATP <=> 2 DADP in the cytosol. Adenylate kinase (d form), encoded by WP_013277179.1.
Subsystem: Nucleotides

- 5-amino-1-(5-phospho-D-ribosyl)imidazole + 2 H+ => 4-Amino-5-hydroxymethyl-2-methylpyrimidine + Glycolaldehyde + Phosphate in the cytosol. 4 amino 5 hydroxymethyl 2 methylpyrimidine synthetase, encoded by WP_013277743.1 or WP_013277744.1.
Subsystem: Thiamine metabolism

- 5-amino-1-(5-phospho-D-ribosyl)imidazole + CO2 <=> 5-amino-1-(5-phospho-D-ribosyl)imidazole-4-carboxylate + H+ in the cytosol. Phosphoribosylaminoimidazole carboxylase (EC 4.1.1.21), encoded by WP_013279242.1 and WP_013279243.1.
Subsystem: IMP Biosynthesis

- NAD+ + Dihydrolipoamide => H+ + NADH + Lipoamide in the cytosol. Pyruvate dehydrogenase (dihydrolipoamide dehydrogenase) reversible (EC 1.8.1.4), encoded by WP_013277628.1.
- 2-Oxoglutarate + H+ + Lipoamide <=> CO2 + S Succinyldihydrolipoamide in the cytosol. Oxoglutarate dehydrogenase (lipoamide) (EC 1.2.4.2), no gene assigned.
Subsystem: TCA cycle

- H2O + NAD+ + Indole 3 acetaldehyde => 2 H+ + NADH + Indole 3 acetate in the cytosol. Aldehyde dehydrogenase (indole-3-acetaldehyde, NAD) (EC 1.2.1.3), no gene assigned.
- 2-Oxoglutarate + L-Tryptophan <=> L-Glutamate + Indolepyruvate in the cytosol. Tryptophan transaminase (EC 2.6.1.27), encoded by WP_013277198.1 or WP_013277616.1.
Subsystem: Tryptophan metabolism

- L-Arginine + H2O => Ornithine + Urea in the cytosol. Arginase (EC 3.5.3.1), encoded by WP_013277194.1.
Subsystem: Urea cycle/amino group metabolism

- Betaine aldehyde + H2O + NAD+ => Glycine betaine + 2 H+ + NADH in the cytosol. Betaine-aldehyde dehydrogenase (EC 1.2.1.8), no gene assigned.
Subsystem: Glycine, serine and threonine metabolism

- Choline + NAD+ => Betaine aldehyde + H+ + NADH in the cytosol. Choline dehydrogenase (EC 1.1.1.1), encoded by WP_013277955.1 or WP_013278906.1.
Subsystem: Other Amino Acid Metabolism

- DCMP + H+ + H2O <=> DUMP + Ammonium in the cytosol. DCMP deaminase (EC 3.5.4.12), encoded by WP_013279155.1.
- Cytosine + Alpha-D-Ribose 1-phosphate => Cytidine + Phosphate in the cytosol. Pyrimidine-nucleoside phosphorylase (cytosine) (EC 2.4.2.2), encoded by WP_013278659.1.
Subsystem: Pyrimidine metabolism

- H+ + NADPH + O2 + Palmitoyl-CoA (n-C16:0CoA) => 2 H2O + Hexadecenoyl-CoA (n-C16:1CoA) + NADP+ in the cytosol. Palmitoyl CoA desaturase  n C160CoA   n C161CoA (EC 1.14.19.1), no gene assigned.
- H+ + NADPH + O2 + Stearoyl-CoA (n-C18:0CoA) => 2 H2O + NADP+ + Octadecenoyl-CoA (n-C18:1CoA) in the cytosol. Stearoyl CoA desaturase  n C180CoA   n C181CoA (EC 1.14.19.1), no gene assigned.
Subsystem: Fatty Acid Metabolism

- ATP + Dihydroxyacetone => ADP + Dihydroxyacetone phosphate + H+ in the cytosol. Dihydroxyacetone kinase (EC 2.7.1.29), encoded by WP_013277316.1.
Subsystem: Glycerolipid metabolism

- Dihydroneopterin => Glycolaldehyde + 2 Amino 4 hydroxy 6 hydroxymethyl 7 8 dihydropteridine in the cytosol. Dihydroneopterin aldolase, encoded by WP_013278732.1.
- 4-Aminobenzoate + 2 Amino 4 hydroxy 6 hydroxymethyl 7 8 dihydropteridine => Dihydropteroate + H2O in the cytosol. Dihydropteroate synthase, encoded by WP_013278733.1.
Subsystem: Folate biosynthesis

- (S)-Dihydroorotate + Menaquinone 6 <=> Orotate + Menaquinol 6 in the cytosol. DHORD3 (EC 1.3.3.1), no gene assigned.
Subsystem: UTP/CTP de novo Synthesis

- ATP + CoA + Tetradecanoate (n-C14:0) => AMP + Diphosphate + Tetradecanoyl-CoA (n-C14:0CoA) in the cytosol. Fatty acid  CoA ligase  tetradecanoate, encoded by WP_049772697.1.
Subsystem: Fatty Acid Degradation

- 2 H+ + Malonyl-[acyl-carrier protein] + NADPH + Palmitoyl-ACP (n-C16:0ACP) => Acyl carrier protein + CO2 + H2O + NADP+ + Cis-octadec-11-enoyl-[acyl-carrier protein] (n-C18:1) in the cytosol. Fatty acid biosynthesis (n-C18:1), no gene assigned.
Subsystem: Fatty acid synthesis

- Formate + NAD+ => CO2 + NADH in the cytosol. Formate dehydrogenase (EC 1.2.1.2), encoded by WP_013277623.1 and WP_013279221.1.
Subsystem: Methane metabolism

- 2 Flavodoxin semi oxidized + NADPH => 2 Flavodoxin reduced + H+ + NADP+ in the cytosol. Flavodoxin reductase (NADPH), no gene assigned.
Subsystem: Iron uptake and metabolism

- D-Galactarate [extracellular space] + H+ [extracellular space] <=> D-Galactarate [cytosol] + H+ [cytosol]. D-galactarte transport via proton symport, reversible, no gene assigned.
- 4-Aminobutanoate [cytosol] + L-Glutamate [extracellular space] <=> L-Glutamate [cytosol] + 4-Aminobutanoate [extracellular space]. 4-aminobutyrate/glutamate antiport, no gene assigned.
Subsystem: Putative Transporters

- ATP + (R)-Glycerate => 3-Phospho-D-glycerate + ADP + H+ in the cytosol. Glycerate kinase (EC 2.7.1.31), encoded by WP_013277784.1.
Subsystem: Glyoxylate Metabolism

- Glycolate + O2 => Glyoxylate + Hydrogen peroxide in the cytosol. Glycolate oxidase (EC 1.1.3.15), encoded by WP_013278751.1.
- Glyoxylate + L-Serine <=> Glycine + Hydroxypyruvate in the cytosol. Serine-glyoxilate aminotransferase (EC 2.6.1.45), encoded by WP_013277025.1.
Subsystem: Glyoxylate and dicarboxylate metabolism

- 2 H+ + NADH + Hydroxylamine => H2O + NAD+ + Ammonium in the cytosol. Hydroxylamine reductase (EC 1.7.99.1), encoded by WP_041667539.1.
Subsystem: Nitrite metabolism

- 2-Hydroxyhepta-2-4-dienedioate <=> 2-Oxohept-3-ene-1,7-dioate in the cytosol. 2-hydroxyhepta-2,4-diene-1,7-dioate isomerase, encoded by WP_013279040.1.
Subsystem: Tyrosine metabolism

- Isocitrate + NAD+ <=> 2-Oxoglutarate + CO2 + NADH in the cytosol. Isocitrate dehydrogenase (NAD) (EC 1.1.1.41), encoded by WP_013278986.1.
Subsystem: Citrate cycle (TCA cycle)

- Potassium [cytosol] + H+ [extracellular space] => H+ [cytosol] + Potassium [extracellular space]. Potassium transport out via proton antiport, encoded by WP_013278061.1 or WP_013278065.1 or WP_083771344.1.
Subsystem: Channel-type facilitator

- D-Lactate + Menaquinone 6 => Pyruvate + Menaquinol 6 in the cytosol. LDH D1, encoded by WP_013277200.1.
Subsystem: Respiratory chain

- H2O + Maltose => 2 D-Glucose in the cytosol. Alpha glucosidase (EC 3.2.1.20), encoded by WP_013277810.1.
Subsystem: Starch and sucrose metabolism

- H+ + Nicotinate + 5-Phospho-alpha-D-ribose 1-diphosphate => Nicotinate D-ribonucleotide + Diphosphate in the cytosol. NAPRTase (EC 2.4.2.11), encoded by WP_013277300.1.
Subsystem: Nicotinate and nicotinamide metabolism

- ATP + IDP => ADP + ITP in the cytosol. Nucleoside diphosphate kinase  ATPIDP (EC 2.7.4.6), encoded by WP_013278418.1.
Subsystem: Purine metabolism

- ATP + H2O => ADP + H+ + Phosphate in the cytosol. Nucleoside-triphosphatase (ATP) (EC 3.6.4.9), encoded by WP_013277109.1 or WP_013277592.1 or WP_013278388.1.
- ATP + H2O => ADP + H+ + Phosphate in the cytosol. ATP maintenance requirement (EC 3.6.1.15, 3.6.1.3, 3.6.1.5), spontaneous (no gene).
Subsystem: Biomass and maintenance functions

- 5 H+ + Nitrite + 2 Ferredoxin (reduced form 4:2) => H2O + 2 Ferredoxin (oxidized form 4:2) + Hydroxylamine in the cytosol. Nitrite Reductase (hydroxylamine forming), no gene assigned.
Subsystem: Nitrate Reduction Pathway

- ATP + N2-Formyl-N1-(5-phospho-D-ribosyl)glycinamide + L-Glutamine + H2O => ADP + 2-(Formamido)-N1-(5-phospho-D-ribosyl)acetamidine + L-Glutamate + 2 H+ + Phosphate in the cytosol. Phosphoribosylformylglycinamidine synthase (EC 6.3.5.3), encoded by WP_013279236.1 and WP_013279237.1 and WP_013279238.1.
- ATP + 2-(Formamido)-N1-(5-phospho-D-ribosyl)acetamidine => ADP + 5-amino-1-(5-phospho-D-ribosyl)imidazole + H+ + Phosphate in the cytosol. Phosphoribosylaminoimidazole synthetase (EC 6.3.3.1), encoded by WP_041667400.1.
Subsystem: Nucleotides and nucleic acids

- H2O + Raffinose => D-Fructose + Melibiose in the cytosol. Raffinose hydrolyzing enzyme (EC 3.2.1.26), encoded by WP_013277820.1.
Subsystem: Raffinose Metabolism

- H+ [extracellular space] + D-Sorbitol [extracellular space] => H+ [cytosol] + D-Sorbitol [cytosol]. D sorbitol transport in via proton symport, no gene assigned.
Subsystem: Secondary transporters

- Pyruvate + L-Serine <=> L-Alanine + Hydroxypyruvate in the cytosol. Serine-pyruvate aminotransferase (EC 2.6.1.51), encoded by WP_013277025.1.
Subsystem: Alanine, aspartate and glutamate metabolism

- H+ + NADPH + Succinyl-CoA <=> CoA + NADP+ + Succinic semialdehyde in the cytosol. Succinyl-coA reductase (NADPH) (EC 1.2.1.76), no gene assigned.
Subsystem: Oxidoreduction of electron transfer metabolites

- ATP [cytosol] + H2O [cytosol] + Sucrose [extracellular space] => ADP [cytosol] + H+ [cytosol] + Phosphate [cytosol] + Sucrose [cytosol]. Sucrose transport in via ABC transport, no gene assigned.
Subsystem: SUC transport

- Hydrogen peroxide + Reduced thioredoxin => 2 H2O + Oxidized thioredoxin in the cytosol. Hydrogen peroxide reductase (thioredoxin) (EC 1.11.1.16), encoded by (WP_013277008.1 and WP_013278034.1) or (WP_013277008.1 and WP_013278084.1).
Subsystem: Cofactor and Prosthetic Group Metabolism

- H2O + UDP-N-acetyl-D-glucosamine => N-Acetyl-D-mannosamine + H+ + UDP in the cytosol. UDP-N-acetyl-D-glucosamine 2-epimerase (Hydrolysis) (EC 5.1.3.7), encoded by WP_083771397.1.
Subsystem: Aminosugar metabolism